Carbon fixation pathways in prokaryotes - Methylomonas methanica
KEGG pathway mmt00720
Organism: Methylomonas methanica (Prokaryotes > Bacteria > other Gammaproteobacteria > Methylomonas)
Genes are placed on KEGG's reference pathway by orthology. The organism may not use every step.
Class: Metabolism > Energy metabolism

[Phosphate acetyltransferase-acetate kinase pathway, acetyl-CoA => acetate (module M00579, complete in this genome)]
1) Acetyl-CoA <=> Acetyl phosphate. Acetyl-CoA + Orthophosphate <=> CoA + Acetyl phosphate (R00230, EC 2.3.1.8). Catalysed by phosphate acetyltransferase: Metme_2766.
2) Acetyl phosphate <=> Acetate. ATP + Acetate <=> ADP + Acetyl phosphate (R00315, EC 2.7.2.1). Catalysed by acetate kinase: Metme_2768.

[Reductive citrate cycle (Arnon-Buchanan cycle) (module M00173, partly present)]
1) Acetyl-CoA => Pyruvate. 2 Reduced ferredoxin + Acetyl-CoA + CO2 + 2 H+ <=> 2 Oxidized ferredoxin + Pyruvate + CoA (R01196, EC 1.2.7.1). Catalysed by pyruvate-ferredoxin/flavodoxin oxidoreductase: Metme_2776. Alternatively: Pyruvate + CoA + Oxidized flavodoxin <=> Acetyl-CoA + CO2 + Reduced flavodoxin (R10866, EC 1.2.8.1). Catalysed by pyruvate-ferredoxin/flavodoxin oxidoreductase: Metme_2776.
2) Pyruvate => Phosphoenolpyruvate. ATP + Pyruvate + H2O <=> AMP + Phosphoenolpyruvate + Orthophosphate (R00199, EC 2.7.9.2). Catalysed by pyruvate, water dikinase: Metme_3072. Alternatively: ATP + Pyruvate + Orthophosphate <=> AMP + Phosphoenolpyruvate + Diphosphate (R00206, EC 2.7.9.1). Catalysed by pyruvate, orthophosphate dikinase: Metme_2200.
3) Phosphoenolpyruvate => Oxaloacetate. Orthophosphate + Oxaloacetate <=> H2O + Phosphoenolpyruvate + CO2 (R00345, EC 4.1.1.31). Catalysed by phosphoenolpyruvate carboxylase: Metme_3258.
4) Oxaloacetate => (S)-Malate. (S)-Malate + NAD+ <=> Oxaloacetate + NADH + H+ (R00342, EC 1.1.1.37). Catalysed by malate dehydrogenase: Metme_2714.
5) (S)-Malate <=> Fumarate. (S)-Malate <=> Fumarate + H2O (R01082, EC 4.2.1.2). Catalysed by fumarate hydratase, class I: Metme_4526.
6) Fumarate <=> Succinate. Quinone + Succinate <=> Hydroquinone + Fumarate (R02164, EC 1.3.5.1). Catalysed by succinate dehydrogenase flavoprotein subunit: Metme_2141; succinate dehydrogenase iron-sulfur subunit: Metme_2142; succinate dehydrogenase cytochrome b subunit: Metme_2139; succinate dehydrogenase membrane anchor subunit: Metme_2140.
7) Succinate => Succinyl-CoA. ATP + Succinate + CoA <=> ADP + Orthophosphate + Succinyl-CoA (R00405, EC 6.2.1.5). Catalysed by succinyl-CoA synthetase alpha subunit: Metme_0541; succinyl-CoA synthetase beta subunit: Metme_0542.
8) Succinyl-CoA => 2-Oxoglutarate. Reaction R01197. No gene is listed for this step.
9) 2-Oxoglutarate => Isocitrate. Isocitrate + NADP+ <=> 2-Oxoglutarate + CO2 + NADPH + H+ (R00267, EC 1.1.1.42). Catalysed by isocitrate dehydrogenase: Metme_4271.
10) Isocitrate => cis-Aconitate. Isocitrate <=> cis-Aconitate + H2O (R01900, EC 4.2.1.3). Catalysed by aconitate hydratase 2 / 2-methylisocitrate dehydratase: Metme_2548.
11) cis-Aconitate => Citrate. Citrate <=> cis-Aconitate + H2O (R01325, EC 4.2.1.3). Catalysed by aconitate hydratase 2 / 2-methylisocitrate dehydratase: Metme_2548.
12) Citrate => (3S)-Citryl-CoA. Reaction R01322. No gene is listed for this step.
13) (3S)-Citryl-CoA => Oxaloacetate + Acetyl-CoA. Reaction R00354. No gene is listed for this step.

[Further reactions]
  Acetyl-CoA => Malonyl-CoA. ATP + Acetyl-CoA + HCO3- <=> ADP + Orthophosphate + Malonyl-CoA (R00742, EC 6.4.1.2). Catalysed by acetyl-CoA carboxylase, biotin carboxylase subunit: Metme_1744; acetyl-CoA carboxylase carboxyl transferase subunit alpha: Metme_3400; acetyl-CoA carboxylase carboxyl transferase subunit beta: Metme_0607; acetyl-CoA carboxylase biotin carboxyl carrier protein: Metme_1743.
  L-Malyl-CoA <=> Acetyl-CoA + Glyoxylate (R00473, EC 4.1.3.24). Catalysed by malyl-CoA/(S)-citramalyl-CoA lyase: Metme_2695.
  Propanoyl-CoA => L-erythro-3-Methylmalyl-CoA. Propanoyl-CoA + Glyoxylate <=> L-erythro-3-Methylmalyl-CoA (R00934, EC 4.1.3.24). Catalysed by malyl-CoA/(S)-citramalyl-CoA lyase: Metme_2695.
  (3S)-Citramalyl-CoA <=> Acetyl-CoA + Pyruvate (R00237, EC 4.1.3.25). Catalysed by malyl-CoA/(S)-citramalyl-CoA lyase: Metme_2695.
  Formate + Tetrahydrofolate => 10-Formyltetrahydrofolate. Tetrahydrofolate + Formate + ATP <=> ADP + Orthophosphate + 10-Formyltetrahydrofolate (R00943, EC 6.3.4.3). Catalysed by formate--tetrahydrofolate ligase: Metme_2184, Metme_3115.
  10-Formyltetrahydrofolate => 5,10-Methenyltetrahydrofolate. 5,10-Methenyltetrahydrofolate + H2O <=> 10-Formyltetrahydrofolate + H+ (R01655, EC 3.5.4.9). Catalysed by methenyltetrahydrofolate cyclohydrolase: Metme_3949.
  Acetate => Acetyl-CoA. ATP + Acetate + CoA <=> AMP + Diphosphate + Acetyl-CoA (R00235, EC 6.2.1.1). Catalysed by acetyl-CoA synthetase: Metme_2399.

[Modules complete in this genome]
  Phosphate acetyltransferase-acetate kinase pathway, acetyl-CoA => acetate (M00579)
